One subsystem of AGORA2 Klebsiella pneumoniae CHS222, a genome-scale metabolic model of Klebsiella pneumoniae CHS222, version 2.01: 18 reactions and 7 genes.
Reactions are grouped by the subsystem they have in other AGORA2 strains.

- L-alanyl-L-aspartate + H2O <-> L-alanine + L-aspartate in the cytoplasm. Hydrolysis of L-alanyl-L-aspartate (EC 3.4.11.23), encoded by Klebsiella_pneumoniae_CHS222__.RAST.CDS.3640 or Klebsiella_pneumoniae_CHS222__.RAST.CDS.5357 or Klebsiella_pneumoniae_CHS222__.RAST.CDS.3253 or Klebsiella_pneumoniae_CHS222__.RAST.CDS.4579 or Klebsiella_pneumoniae_CHS222__.RAST.CDS.3701 or Klebsiella_pneumoniae_CHS222__.RAST.CDS.4420 or Klebsiella_pneumoniae_CHS222__.RAST.CDS.1335 or Klebsiella_pneumoniae_CHS222__.RAST.CDS.4420.
- L-alanyl-L-glutamine + H2O <-> L-alanine + L-glutamine in the cytoplasm. Hydrolysis of L-alanyl-L-glutamine (EC 3.4.11.23), encoded by Klebsiella_pneumoniae_CHS222__.RAST.CDS.5357 or Klebsiella_pneumoniae_CHS222__.RAST.CDS.3640 or Klebsiella_pneumoniae_CHS222__.RAST.CDS.3253 or Klebsiella_pneumoniae_CHS222__.RAST.CDS.4579 or Klebsiella_pneumoniae_CHS222__.RAST.CDS.3701 or Klebsiella_pneumoniae_CHS222__.RAST.CDS.4420 or Klebsiella_pneumoniae_CHS222__.RAST.CDS.1335 or Klebsiella_pneumoniae_CHS222__.RAST.CDS.4420.
- L-alanyl-L-glutamate + H2O <-> L-alanine + L-glutamate in the cytoplasm. Hydrolysis of L-alanyl-L-glutamate (EC 3.4.11.23), encoded by Klebsiella_pneumoniae_CHS222__.RAST.CDS.5357 or Klebsiella_pneumoniae_CHS222__.RAST.CDS.3640 or Klebsiella_pneumoniae_CHS222__.RAST.CDS.3253 or Klebsiella_pneumoniae_CHS222__.RAST.CDS.4579 or Klebsiella_pneumoniae_CHS222__.RAST.CDS.3701 or Klebsiella_pneumoniae_CHS222__.RAST.CDS.4420 or Klebsiella_pneumoniae_CHS222__.RAST.CDS.1335 or Klebsiella_pneumoniae_CHS222__.RAST.CDS.4420.
- L-alanylglycine + H2O <-> L-alanine + Glycine in the cytoplasm. Hydrolysis of L-alanylglycine (EC 3.4.11.23), encoded by Klebsiella_pneumoniae_CHS222__.RAST.CDS.5357 or Klebsiella_pneumoniae_CHS222__.RAST.CDS.3640 or Klebsiella_pneumoniae_CHS222__.RAST.CDS.3253 or Klebsiella_pneumoniae_CHS222__.RAST.CDS.4579 or Klebsiella_pneumoniae_CHS222__.RAST.CDS.3701 or Klebsiella_pneumoniae_CHS222__.RAST.CDS.4420 or Klebsiella_pneumoniae_CHS222__.RAST.CDS.1335 or Klebsiella_pneumoniae_CHS222__.RAST.CDS.4420.
- L-alanyl-L-histidine + H2O <-> L-alanine + L-histidine in the cytoplasm. Hydrolysis of L-alanyl-L-histidine (EC 3.4.11.23), encoded by Klebsiella_pneumoniae_CHS222__.RAST.CDS.5357 or Klebsiella_pneumoniae_CHS222__.RAST.CDS.3640 or Klebsiella_pneumoniae_CHS222__.RAST.CDS.3253 or Klebsiella_pneumoniae_CHS222__.RAST.CDS.4579 or Klebsiella_pneumoniae_CHS222__.RAST.CDS.3701 or Klebsiella_pneumoniae_CHS222__.RAST.CDS.4420 or Klebsiella_pneumoniae_CHS222__.RAST.CDS.1335 or Klebsiella_pneumoniae_CHS222__.RAST.CDS.4420.
- L-alanyl-L-leucine + H2O <-> L-alanine + L-leucine in the cytoplasm. Hydrolysis of L-alanyl-L-leucine (EC 3.4.11.23), encoded by Klebsiella_pneumoniae_CHS222__.RAST.CDS.3640 or Klebsiella_pneumoniae_CHS222__.RAST.CDS.5357 or Klebsiella_pneumoniae_CHS222__.RAST.CDS.3253 or Klebsiella_pneumoniae_CHS222__.RAST.CDS.4579 or Klebsiella_pneumoniae_CHS222__.RAST.CDS.3701 or Klebsiella_pneumoniae_CHS222__.RAST.CDS.4420 or Klebsiella_pneumoniae_CHS222__.RAST.CDS.1335 or Klebsiella_pneumoniae_CHS222__.RAST.CDS.4420.
- L-alanyl-L-threonine + H2O <-> L-alanine + L-threonine in the cytoplasm. Hydrolysis of L-alanyl-L-threonine (EC 3.4.11.23), encoded by Klebsiella_pneumoniae_CHS222__.RAST.CDS.5357 or Klebsiella_pneumoniae_CHS222__.RAST.CDS.3640 or Klebsiella_pneumoniae_CHS222__.RAST.CDS.3253 or Klebsiella_pneumoniae_CHS222__.RAST.CDS.4579 or Klebsiella_pneumoniae_CHS222__.RAST.CDS.3701 or Klebsiella_pneumoniae_CHS222__.RAST.CDS.4420 or Klebsiella_pneumoniae_CHS222__.RAST.CDS.1335 or Klebsiella_pneumoniae_CHS222__.RAST.CDS.4420.
- H2O + L-methionyl-L-alanine <-> L-alanine + L-methionine in the cytoplasm. Hydrolysis of L-methionyl-L-alanine (EC 3.4.11.23), encoded by Klebsiella_pneumoniae_CHS222__.RAST.CDS.5357 or Klebsiella_pneumoniae_CHS222__.RAST.CDS.3640 or Klebsiella_pneumoniae_CHS222__.RAST.CDS.3253 or Klebsiella_pneumoniae_CHS222__.RAST.CDS.4579 or Klebsiella_pneumoniae_CHS222__.RAST.CDS.3701 or Klebsiella_pneumoniae_CHS222__.RAST.CDS.4420 or Klebsiella_pneumoniae_CHS222__.RAST.CDS.1335 or Klebsiella_pneumoniae_CHS222__.RAST.CDS.4420.
- Glycyl-L-methionine + H2O <-> Glycine + L-methionine in the cytoplasm. Hydrolysis of Glycyl-L-methionine (EC 3.4.11.23), encoded by Klebsiella_pneumoniae_CHS222__.RAST.CDS.5357 or Klebsiella_pneumoniae_CHS222__.RAST.CDS.3640 or Klebsiella_pneumoniae_CHS222__.RAST.CDS.3253 or Klebsiella_pneumoniae_CHS222__.RAST.CDS.4579 or Klebsiella_pneumoniae_CHS222__.RAST.CDS.3701 or Klebsiella_pneumoniae_CHS222__.RAST.CDS.4420 or Klebsiella_pneumoniae_CHS222__.RAST.CDS.1335 or Klebsiella_pneumoniae_CHS222__.RAST.CDS.4420.
- Glycyl-L-asparagine + H2O <-> L-asparagine + Glycine in the cytoplasm. Hydrolysis of Glycyl-L-asparagine (EC 3.4.11.23), encoded by Klebsiella_pneumoniae_CHS222__.RAST.CDS.3640 or Klebsiella_pneumoniae_CHS222__.RAST.CDS.5357 or Klebsiella_pneumoniae_CHS222__.RAST.CDS.3253 or Klebsiella_pneumoniae_CHS222__.RAST.CDS.4579 or Klebsiella_pneumoniae_CHS222__.RAST.CDS.3701 or Klebsiella_pneumoniae_CHS222__.RAST.CDS.4420 or Klebsiella_pneumoniae_CHS222__.RAST.CDS.1335 or Klebsiella_pneumoniae_CHS222__.RAST.CDS.4420.
- Glycyl-L-aspartate + H2O <-> L-aspartate + Glycine in the cytoplasm. Hydrolysis of Glycyl-L-aspartate (EC 3.4.11.23), encoded by Klebsiella_pneumoniae_CHS222__.RAST.CDS.5357 or Klebsiella_pneumoniae_CHS222__.RAST.CDS.3640 or Klebsiella_pneumoniae_CHS222__.RAST.CDS.3253 or Klebsiella_pneumoniae_CHS222__.RAST.CDS.4579 or Klebsiella_pneumoniae_CHS222__.RAST.CDS.3701 or Klebsiella_pneumoniae_CHS222__.RAST.CDS.4420 or Klebsiella_pneumoniae_CHS222__.RAST.CDS.1335 or Klebsiella_pneumoniae_CHS222__.RAST.CDS.4420.
- Glycyl-L-glutamine + H2O <-> L-glutamine + Glycine in the cytoplasm. Hydrolysis of Glycyl-L-glutamine (EC 3.4.11.23), encoded by Klebsiella_pneumoniae_CHS222__.RAST.CDS.5357 or Klebsiella_pneumoniae_CHS222__.RAST.CDS.3640 or Klebsiella_pneumoniae_CHS222__.RAST.CDS.3253 or Klebsiella_pneumoniae_CHS222__.RAST.CDS.4579 or Klebsiella_pneumoniae_CHS222__.RAST.CDS.3701 or Klebsiella_pneumoniae_CHS222__.RAST.CDS.4420 or Klebsiella_pneumoniae_CHS222__.RAST.CDS.1335 or Klebsiella_pneumoniae_CHS222__.RAST.CDS.4420.
- Glycyl-L-glutamate + H2O <-> L-glutamate + Glycine in the cytoplasm. Hydrolysis of Glycyl-L-glutamate (EC 3.4.11.23), encoded by Klebsiella_pneumoniae_CHS222__.RAST.CDS.3640 or Klebsiella_pneumoniae_CHS222__.RAST.CDS.5357 or Klebsiella_pneumoniae_CHS222__.RAST.CDS.3253 or Klebsiella_pneumoniae_CHS222__.RAST.CDS.4579 or Klebsiella_pneumoniae_CHS222__.RAST.CDS.3701 or Klebsiella_pneumoniae_CHS222__.RAST.CDS.4420 or Klebsiella_pneumoniae_CHS222__.RAST.CDS.1335 or Klebsiella_pneumoniae_CHS222__.RAST.CDS.4420.
- Glycylleucine + H2O <-> Glycine + L-leucine in the cytoplasm. Hydrolysis of Glycylleucine (EC 3.4.11.2), encoded by Klebsiella_pneumoniae_CHS222__.RAST.CDS.3640 or Klebsiella_pneumoniae_CHS222__.RAST.CDS.5357 or Klebsiella_pneumoniae_CHS222__.RAST.CDS.3253 or Klebsiella_pneumoniae_CHS222__.RAST.CDS.4579 or Klebsiella_pneumoniae_CHS222__.RAST.CDS.3701 or Klebsiella_pneumoniae_CHS222__.RAST.CDS.4420 or Klebsiella_pneumoniae_CHS222__.RAST.CDS.1335 or Klebsiella_pneumoniae_CHS222__.RAST.CDS.4420.
- Glycylphenylalanine + H2O <-> Glycine + L-phenylalanine in the cytoplasm. Hydrolysis of Glycylphenylalanine (EC 3.4.11.2), encoded by Klebsiella_pneumoniae_CHS222__.RAST.CDS.3640 or Klebsiella_pneumoniae_CHS222__.RAST.CDS.5357 or Klebsiella_pneumoniae_CHS222__.RAST.CDS.3253 or Klebsiella_pneumoniae_CHS222__.RAST.CDS.4579 or Klebsiella_pneumoniae_CHS222__.RAST.CDS.3701 or Klebsiella_pneumoniae_CHS222__.RAST.CDS.4420 or Klebsiella_pneumoniae_CHS222__.RAST.CDS.1335 or Klebsiella_pneumoniae_CHS222__.RAST.CDS.4420.
- Glycylproline + H2O <-> Glycine + L-proline in the cytoplasm. Hydrolysis of Prolylglycine (EC 3.4.13.18), encoded by Klebsiella_pneumoniae_CHS222__.RAST.CDS.5357 or Klebsiella_pneumoniae_CHS222__.RAST.CDS.3640 or Klebsiella_pneumoniae_CHS222__.RAST.CDS.3253 or Klebsiella_pneumoniae_CHS222__.RAST.CDS.4579 or Klebsiella_pneumoniae_CHS222__.RAST.CDS.3701 or Klebsiella_pneumoniae_CHS222__.RAST.CDS.4420 or Klebsiella_pneumoniae_CHS222__.RAST.CDS.1335 or Klebsiella_pneumoniae_CHS222__.RAST.CDS.4420.
- Glycyl-L-tyrosine + H2O <-> Glycine + L-tyrosine in the cytoplasm. Hydrolysis of Glycyl-L-tyrosine (EC 3.4.11.23), encoded by Klebsiella_pneumoniae_CHS222__.RAST.CDS.3640 or Klebsiella_pneumoniae_CHS222__.RAST.CDS.5357 or Klebsiella_pneumoniae_CHS222__.RAST.CDS.3253 or Klebsiella_pneumoniae_CHS222__.RAST.CDS.4579 or Klebsiella_pneumoniae_CHS222__.RAST.CDS.3701 or Klebsiella_pneumoniae_CHS222__.RAST.CDS.4420 or Klebsiella_pneumoniae_CHS222__.RAST.CDS.1335 or Klebsiella_pneumoniae_CHS222__.RAST.CDS.4420.
- Gly-Cys + H2O -> L-cysteine + Glycine in the cytoplasm. Gly-Cys aminopeptidase, encoded by Klebsiella_pneumoniae_CHS222__.RAST.CDS.3640 or Klebsiella_pneumoniae_CHS222__.RAST.CDS.5357 or Klebsiella_pneumoniae_CHS222__.RAST.CDS.3253 or Klebsiella_pneumoniae_CHS222__.RAST.CDS.4579 or Klebsiella_pneumoniae_CHS222__.RAST.CDS.3701 or Klebsiella_pneumoniae_CHS222__.RAST.CDS.4420 or Klebsiella_pneumoniae_CHS222__.RAST.CDS.1335 or Klebsiella_pneumoniae_CHS222__.RAST.CDS.4420.

Subsystem: Peptide metabolism